Organism: Zostera marina
Source: MapMan bin assignment (PLAZA 5.0)

Genes assigned to this bin (1):
- Zosma06g23600

MapMan bin: Nutrient uptake > phosphorus assimilation > phosphate uptake > phosphate transporter trafficking factor (PHF1)
Identifier: 25.3.2.3
Parent bin: Nutrient uptake > phosphorus assimilation > phosphate uptake
